# Pbr021770.1 targets

Organism: Pyrus bretschneideri
Source: PlantRegMap
Method: promoter scan with the factor's binding motif, no further support

Genes with the motif in their promoter (388):
Pbr032258.1, Pbr042773.1, Pbr026486.1, Pbr037350.1, Pbr022633.1, Pbr017964.1, Pbr003264.1, Pbr001286.1, Pbr004615.1, Pbr033461.1, Pbr042232.1, Pbr038630.1, Pbr003312.1, Pbr032458.1, Pbr009070.1, Pbr019831.1, Pbr032600.1, Pbr030479.1, Pbr036899.1, Pbr022096.1, Pbr003582.1, Pbr042897.1, Pbr017766.1, Pbr011844.1, Pbr024753.1,
Pbr037997.1, Pbr036185.1, Pbr015986.1, Pbr037640.1, Pbr008293.1, Pbr026636.1, Pbr034403.1, Pbr018041.1, Pbr035947.1, Pbr005001.1, Pbr031322.1, Pbr029729.1, Pbr015250.1, Pbr040933.1, Pbr016555.1, Pbr035913.1, Pbr013654.1, Pbr021855.1, Pbr023193.1, Pbr013028.1, Pbr039346.1, Pbr037192.1, Pbr010227.1, Pbr016452.1, Pbr006216.1,
Pbr017745.1, Pbr042882.1, Pbr023172.1, Pbr036681.1, Pbr018048.1, Pbr019461.1, Pbr001312.1, Pbr035522.1, Pbr011856.1, Pbr001183.1, Pbr033092.1, Pbr031686.1, Pbr005908.1, Pbr011796.1, Pbr036113.1, Pbr004741.2, Pbr002608.1, Pbr021406.1, Pbr016784.1, Pbr009230.1, Pbr000090.1, Pbr029414.1, Pbr005702.1, Pbr038412.1, Pbr031607.1,
Pbr007784.1, Pbr026696.1, Pbr037589.1, Pbr014240.1, Pbr012534.1, Pbr008619.1, Pbr011854.1, Pbr024761.1, Pbr001881.1, Pbr021217.1, Pbr041574.1, Pbr020294.1, Pbr034016.1, Pbr017133.1, Pbr031905.1, Pbr012267.1, Pbr015704.1, Pbr011198.1, Pbr037044.1, Pbr020101.1, Pbr011837.1, Pbr029279.1, Pbr030501.1, Pbr036210.1, Pbr018743.1,
Pbr039236.1, Pbr005889.1, Pbr001320.1, Pbr021051.1, Pbr022202.1, Pbr022489.1, Pbr016639.1, Pbr039507.1, Pbr034262.2, Pbr038604.1, Pbr010875.1, Pbr013440.1, Pbr042657.1, Pbr038243.1, Pbr015392.1, Pbr019182.1, Pbr005340.1, Pbr042649.1, Pbr029686.2, Pbr031256.1, Pbr019848.1, Pbr024582.2, Pbr026646.1, Pbr002432.1, Pbr015561.1,
Pbr029022.1, Pbr027783.1, Pbr040056.1, Pbr009686.1, Pbr025283.1, Pbr012507.1, Pbr013351.1, Pbr008234.1, Pbr036101.1, Pbr042390.1, Pbr027948.1, Pbr029847.1, Pbr019280.1, Pbr007268.1, Pbr004255.1, Pbr016627.1, Pbr023253.1, Pbr002319.1, Pbr012748.1, Pbr029181.1, Pbr030782.1, Pbr031491.1, Pbr039863.1, Pbr014483.1, Pbr001826.1,
Pbr006472.1, Pbr001247.1, Pbr039419.1, Pbr025050.1, Pbr009858.1, Pbr009481.1, Pbr031972.1, Pbr018025.1, Pbr005695.1, Pbr025241.1, Pbr033686.1, Pbr004381.1, Pbr042866.1, Pbr017104.1, Pbr038597.1, Pbr022691.1, Pbr038777.3, Pbr027393.1, Pbr042753.1, Pbr033233.1, Pbr029529.1, Pbr034942.1, Pbr006274.1, Pbr033451.1, Pbr024458.1,
Pbr034586.1, Pbr029962.1, Pbr013657.1, Pbr010371.1, Pbr024310.1, Pbr007700.2, Pbr013675.1, Pbr001272.1, Pbr032377.1, Pbr015112.1, Pbr031351.1, Pbr041678.1, Pbr031698.1, Pbr040691.1, Pbr021875.1, Pbr017389.1, Pbr010298.1, Pbr022035.1, Pbr041681.1, Pbr015711.1, Pbr012779.1, Pbr042682.1, Pbr000112.1, Pbr005402.1, Pbr014645.1,
Pbr000560.1, Pbr019172.1, Pbr039423.2, Pbr026739.1, Pbr000123.1, Pbr032317.1, Pbr028021.1, Pbr018411.1, Pbr000911.1, Pbr031771.1, Pbr023407.1, Pbr032767.1, Pbr008857.1, Pbr041494.1, Pbr036617.1, Pbr020331.1, Pbr025695.1, Pbr030459.1, Pbr014995.1, Pbr023304.1, Pbr003301.1, Pbr022065.1, Pbr007116.1, Pbr028472.1, Pbr025805.1,
Pbr033720.1, Pbr038763.1, Pbr034319.1, Pbr006402.1, Pbr018029.1, Pbr006436.1, Pbr012692.1, Pbr038761.1, Pbr011499.1, Pbr016490.1, Pbr019171.1, Pbr015761.1, Pbr032831.1, Pbr034828.1, Pbr031935.3, Pbr027263.1, Pbr007344.1, Pbr015706.1, Pbr001001.1, Pbr014455.1, Pbr021781.1, Pbr039483.2, Pbr012224.1, Pbr035518.1, Pbr026956.1,
Pbr001032.1, Pbr032263.1, Pbr005849.1, Pbr032282.1, Pbr028095.1, Pbr005307.1, Pbr007396.1, Pbr012460.1, Pbr038764.1, Pbr005284.1, Pbr027482.1, Pbr025295.1, Pbr039782.1, Pbr013366.1, Pbr007430.1, Pbr012622.1, Pbr028610.1, Pbr000397.1, Pbr026168.1, Pbr028203.1, Pbr003714.1, Pbr030776.1, Pbr005306.1, Pbr035016.2, Pbr038878.1,
Pbr042532.1, Pbr027985.1, Pbr012595.3, Pbr022130.1, Pbr007317.1, Pbr017314.1, Pbr018870.1, Pbr011589.1, Pbr007508.1, Pbr019758.1, Pbr035922.1, Pbr023784.2, Pbr025497.1, Pbr005268.1, Pbr017220.1, Pbr015173.1, Pbr000127.1, Pbr013633.1, Pbr003508.1, Pbr008413.1, Pbr011578.1, Pbr014091.1, Pbr035049.1, Pbr014727.1, Pbr009528.1,
Pbr031259.2, Pbr034943.1, Pbr038322.1, Pbr003947.1, Pbr020535.1, Pbr017484.1, Pbr011994.1, Pbr011434.1, Pbr005752.2, Pbr017845.1, Pbr011408.1, Pbr006462.1, Pbr038979.2, Pbr031204.1, Pbr011386.1, Pbr015421.1, Pbr027480.1, Pbr005360.1, Pbr025330.1, Pbr029441.1, Pbr008346.1, Pbr004613.1, Pbr027966.1, Pbr037440.1, Pbr007169.1,
Pbr024770.1, Pbr012479.1, Pbr034769.1, Pbr019809.1, Pbr040663.1, Pbr030506.1, Pbr037018.1, Pbr042790.1, Pbr033315.1, Pbr016958.1, Pbr023628.1, Pbr015095.1, Pbr018157.1, Pbr000284.1, Pbr042810.1, Pbr018114.1, Pbr003478.1, Pbr013031.1, Pbr024744.1, Pbr030457.1, Pbr010633.1, Pbr035843.1, Pbr016638.1, Pbr038004.1, Pbr037775.1,
Pbr031274.1, Pbr020607.1, Pbr017668.1, Pbr009467.1, Pbr035591.1, Pbr030742.1, Pbr016620.1, Pbr028831.1, Pbr030748.1, Pbr011706.1, Pbr014097.1, Pbr008375.1, Pbr012478.1, Pbr040188.1, Pbr040348.1, Pbr031921.1, Pbr040449.1, Pbr015143.1, Pbr026197.1, Pbr014507.1, Pbr029417.1, Pbr012113.1, Pbr023935.1, Pbr032716.1, Pbr001887.1,
Pbr042397.1, Pbr026453.1, Pbr001098.1, Pbr042723.1, Pbr018465.1, Pbr032201.1, Pbr022827.1, Pbr016252.1, Pbr028467.1, Pbr006176.1, Pbr013834.1, Pbr018135.1, Pbr017200.2
